A KEGG organism pathway
Organism: Dyadobacter chenhuakuii (Prokaryotes > Bacteria > Bacteroidota > Dyadobacter)
Genes are placed on KEGG's reference pathway by orthology. The organism may not use every step.

Reactions
Daidzin => Daidzein. Daidzin + H2O <=> Daidzein + beta-D-Glucose (R13051, EC 3.2.1.21). Catalysed by beta-glucosidase: NFI80_12860.
Genistin => Genistein. Genistin + H2O <=> Genistein + beta-D-Glucose (R13052, EC 3.2.1.21). Catalysed by beta-glucosidase: NFI80_12860.
Isoquercitrin => Quercetin. Isoquercitrin + H2O <=> Quercetin + beta-D-Glucose (R13065, EC 3.2.1.21). Catalysed by beta-glucosidase: NFI80_12860.
Naringenin 7-O-beta-D-glucoside => Naringenin. Naringenin 7-O-beta-D-glucoside + H2O <=> Naringenin + beta-D-Glucose (R13081, EC 3.2.1.21). Catalysed by beta-glucosidase: NFI80_12860.

Name of this pathway: Degradation of flavonoids - Dyadobacter chenhuakuii
KEGG pathway dyc00946
Class: Metabolism > Biosynthesis of other secondary metabolites

Flavonoids are polyphenolic compounds with the C6-C3-C6 skeleton structure. Natural flavonoids, including their O-glycoside and C-glycoside forms, are synthesized as plant secondary metabolites and thus ubiquitously found in foods of plant origin. Because of the potential health benefits of dietary flavonoids, there has been much interest in characterizing the involvement of gut microbiome and identifying key metabolites and their interactions. For example, equol metabolized from soy products is known to have estrogenic activity.
